AGORA2 Enterococcus faecalis ERR2230129: Cell wall biosynthesis
Organism: Enterococcus faecalis ERR2230129
57 reactions and 28 genes.

- N-Acetyl-beta-D-mannosaminyl-1,4-N-acetyl-D- glucosaminyldiphosphoundecaprenol + 45 CDPglycerol <=> 45 CMP + 45 H+ + Prenol-45n teichoic acid in the cytosol. CDP-glycerol polyglycerophosphate glycerophosphotransferase, encoded by unknown gene and ERR2230129.contigs.RAST.CDS.828.
- 45 D-alanine + 45 ATP + Prenol-45n teichoic acid => 45 AMP + 45 H2O + 45 Diphosphate + Prenol-45n teichoic acid-alanine substituted in the cytosol. D-alanine-polyphosphoribitol ligase, encoded by ERR2230129.contigs.RAST.CDS.1361 and ERR2230129.contigs.RAST.CDS.1364 and ERR2230129.contigs.RAST.CDS.1362 and ERR2230129.contigs.RAST.CDS.1363.
- Peptidoglycan polymer (n-1 subunits) + Prenol-45n teichoic acid-alanine substituted <=> glycerol teichoic acid (n=45), linked, D-ala substituted + Undecaprenyl phosphate in the cytosol. Teichoic acid D-alanine substituted export, encoded by ERR2230129.contigs.RAST.CDS.982 and ERR2230129.contigs.RAST.CDS.981.
- UDP-N-acetyl-alpha-D-glucosamine(2-) + Undecaprenyl phosphate => UMP + Undecaprenyl diphospho N-acetyl-glucosamine in the cytosol. UDP-N-acetylglucosamine:undecaprenylphosphate N-acetylglucosamine -1-phosphate transferase (EC 2.7.8.33), encoded by ERR2230129.contigs.RAST.CDS.993.
- H2O + 30 UDP-N-acetyl-D-galactosamine(2-) + 30 UDPglucose <=> minor teichoic acid (acetylgalactosamine glucose phosphate, n=30) + 30 UDP + 30 UMP in the cytosol. Minor teichoic acid synthesis (n=30), no gene assigned.
- UDP-N-acetylmuramoyl-L-alanyl-gamma-D-glutamyl-L-lysyl-D-alanyl-D-alanine + Undecaprenyl phosphate => Undecaprenyl-diphospho-N-acetylmuramoyl-L-alanyl-gamma-D-glutamyl-L-lysyl-D-alanyl-D-alanine + UMP in the cytosol. phospho-N-acetylmuramoyl-pentapeptide-transferase (gamma-glutamate) (EC 2.7.8.13), encoded by ERR2230129.contigs.RAST.CDS.1140.
- Undecaprenyl-diphospho-N-acetylmuramoyl-L-alanyl-gamma-D-glutamyl-L-lysyl-D-alanyl-D-alanine + UDP-N-acetyl-alpha-D-glucosamine(2-) => H+ + Undecaprenyl-diphospho-N-acetylmuramoyl-(N-acetylglucosamine)-L-alanyl-gamma-D-glutamyl-L-lysyl-D-alanyl-D-alanine + UDP in the cytosol. UDP-N-acetylglucosamine-N-acetylmuramyl-(pentapeptide)pyrophosphoryl-undecaprenol N-acetylglucosamine transferase (EC 2.4.1.227), encoded by ERR2230129.contigs.RAST.CDS.1142.
- ATP + Ammonium + Undecaprenyl-diphospho-N-acetylmuramoyl-(N-acetylglucosamine)-L-alanyl-gamma-D-glutamyl-L-lysyl-D-alanyl-D-alanine => ADP + H+ + phosphate + Undecaprenyl-diphospho-N-acetylmuramoyl-(N-acetylglucosamine)-L-alanyl-D-isoglutaminyl-L-lysyl-D-alanyl-D-alanine in the cytosol. glutamine synthetase (uaaGgla) (EC 6.3.1.2), encoded by ERR2230129.contigs.RAST.CDS.841.
- Undecaprenyl phosphate + UDP-N-acetylmuramoyl-L-alanyl-D-glutamyl-meso-2,6-diaminopimeloyl-D-alanyl-D-alanine => Undecaprenyl-diphospho-N-acetylmuramoyl-L-alanyl-D-glutamyl-meso-2,6-diaminopimeloyl-D-alanyl-D-alanine + UMP in the cytosol. phospho-N-acetylmuramoyl-pentapeptide-transferase (meso-2,6-diaminopimelate) (EC 2.7.8.13), encoded by ERR2230129.contigs.RAST.CDS.1140.
- UDP-N-acetyl-alpha-D-glucosamine(2-) + Undecaprenyl-diphospho-N-acetylmuramoyl-L-alanyl-D-glutamyl-meso-2,6-diaminopimeloyl-D-alanyl-D-alanine => H+ + Undecaprenyl-diphospho-N-acetylmuramoyl-(N-acetylglucosamine)-L-ala-D-glu-meso-2,6-diaminopimeloyl-D-ala-D-ala + UDP in the cytosol. UDP-N-acetylglucosamine-N-acetylmuramyl-(pentapeptide)pyrophosphoryl-undecaprenol N-acetylglucosamine transferase (EC 2.4.1.227), encoded by ERR2230129.contigs.RAST.CDS.1142.
- ATP + Ammonium + Undecaprenyl-diphospho-N-acetylmuramoyl-(N-acetylglucosamine)-L-ala-D-glu-meso-2,6-diaminopimeloyl-D-ala-D-ala => ADP + H+ + phosphate + Undecaprenyl-diphospho-N-acetylmuramoyl-(N-acetylglucosamine)-L-alanyl-D-glutaminyl-meso-2,6-diaminopimeloyl-D-alanyl-D-alanine in the cytosol. glutamine synthetase (uaagmda) (EC 6.3.1.2), encoded by ERR2230129.contigs.RAST.CDS.841.
- Peptidoglycan polymer (n-1 subunits) + H+ + Undecaprenyl-diphospho-N-acetylmuramoyl-(N-acetylglucosamine)-L-ala-D-glu-meso-2,6-diaminopimeloyl-D-ala-D-ala => Peptidoglycan polymer (n subunits) + CO2 + Undecaprenyl diphosphate in the cytosol. Peptidoglycan subunit synthesis, encoded by ERR2230129.contigs.RAST.CDS.2021 or ERR2230129.contigs.RAST.CDS.1861 or ERR2230129.contigs.RAST.CDS.2363.
- H2O + Undecaprenyl diphosphate => H+ + phosphate + Undecaprenyl phosphate in the cytosol. undecaprenyl-diphosphatase (EC 3.6.1.27), encoded by ERR2230129.contigs.RAST.CDS.1473.
- Peptidoglycan polymer (n-1 subunits) + Prenol-45n teichoic acid-glucose substituted <=> glycerol teichoic acid (n=45), linked, glucose substituted + Undecaprenyl phosphate in the cytosol. Teichoic acid glucose substituted export, encoded by ERR2230129.contigs.RAST.CDS.982 and ERR2230129.contigs.RAST.CDS.981.
- Peptidoglycan polymer (n-1 subunits) + Prenol-45n teichoic acid <=> glycerol teichoic acid (n=45), linked, unsubstituted + Undecaprenyl phosphate in the cytosol. Teichoic acid unsubstituted export, encoded by ERR2230129.contigs.RAST.CDS.981 and ERR2230129.contigs.RAST.CDS.982.
- Prenol-45n teichoic acid + 45 UDPglucose <=> 45 H+ + Prenol-45n teichoic acid-glucose substituted + 45 UDP in the cytosol. Polyglycerol-phosphate alpha-glucosyltransferase, no gene assigned.
- Ethanolamine => Acetaldehyde + Ammonium in the cytosol. Ethanolamine ammonia-lyase (EC 4.3.1.7), encoded by ERR2230129.contigs.RAST.CDS.2125 or ERR2230129.contigs.RAST.CDS.2126.
- Acetyl-CoA + D-Glucosamine 1-phosphate => N-Acetyl-D-glucosamine 1-phosphate + CoA + H+ in the cytosol. glucosamine-1-phosphate N-acetyltransferase (EC 2.3.1.157), encoded by ERR2230129.contigs.RAST.CDS.1293 and ERR2230129.contigs.RAST.CDS.1293.
- ATP + Ammonium + Undecaprenyl-diphospho-N-acetylmuramoyl-(N-acetylglucosamine)-L-alanyl-D-glutamyl-L-lysyl-D-alanyl-D-alanine => ADP + H+ + phosphate + Undecaprenyl-diphospho-N-acetylmuramoyl-(N-acetylglucosamine)-L-alanyl-D-glutaminyl-L-lysyl-D-alanyl-D-alanine in the cytosol. glutamine synthetase (uaaAgld) (EC 6.3.1.2), encoded by ERR2230129.contigs.RAST.CDS.841.
- Glycerol 3-phosphate + fa6coa,Iso-C16:0 CoA Isohexadecanoyl-CoA <=> 1-hexadecanoyl-sn-glycerol 3-phosphate + CoA in the cytosol. Hexadecanoyl(palmitoyl)-glycerol-3-phosphate O-acyltransferase, encoded by ERR2230129.contigs.RAST.CDS.117 and ERR2230129.contigs.RAST.CDS.2114.
- D-Glucosamine 1-phosphate <=> D-Glucosamine 6-phosphate in the cytosol. phosphoglucosamine mutase (EC 5.4.2.10), encoded by ERR2230129.contigs.RAST.CDS.2360 or ERR2230129.contigs.RAST.CDS.846 or ERR2230129.contigs.RAST.CDS.1459.
- Glycerol 3-phosphate + Stearoyl-CoA (n-C18:0CoA) => 1-octadecanoyl-sn-glycerol 3-phosphate + CoA in the cytosol. Stearoyl-glycerol-3-phosphate O-acyltransferase, encoded by ERR2230129.contigs.RAST.CDS.2114 and ERR2230129.contigs.RAST.CDS.117.
- Glycerol 3-phosphate + Tetradecanoyl-CoA (n-C14:0CoA) <=> 1-tetradecanoyl-sn-glycerol 3-phosphate + CoA in the cytosol. Tetradecanoyl-CoA(myristoyl)-glycerol-3-phosphate O-acyltransferase, encoded by ERR2230129.contigs.RAST.CDS.2114 and ERR2230129.contigs.RAST.CDS.117.
- dTDP-4-dehydro-6-deoxy-alpha-D-glucose(2-) => dTDP-4-dehydro-6-deoxy-L-mannose(2-) in the cytosol. DTDP-4-Dehydrorhamnose 3, 5-Epimerase (EC 5.1.3.13), encoded by ERR2230129.contigs.RAST.CDS.988.
- 24 CDPglycerol + Diglucosyl-1,2 dimyristoylglycerol <=> 24 CMP + 24 H+ + Myristoyllipoteichoic acid (n=24), linked, unsubstituted in the cytosol. myristoyl-lipoteichoic acid synthesis (n=24), linked, unsubstituted (EC 2.7.8.12), encoded by ERR2230129.contigs.RAST.CDS.828.
- 24 D-alanine + 24 ATP + Myristoyllipoteichoic acid (n=24), linked, unsubstituted => 24 AMP + 24 H2O + Myristoyllipoteichoic acid (n=24), linked, D-alanine substituted + 24 Diphosphate in the cytosol. Myristoyl-lipoteichoic acid synthesis n=24 unlinked D-alanine substituted, encoded by ERR2230129.contigs.RAST.CDS.1364.
- Myristoyllipoteichoic acid (n=24), linked, unsubstituted + 24 UDP-N-acetyl-alpha-D-glucosamine(2-) <=> 24 H+ + Myristoyllipoteichoic acid (n=24), linked, N-acetyl-D-glucosamine + 24 UDP in the cytosol. myristoyl-lipoteichoic acid synthesis (n=24), linked, N-acetylglucosamine substituted (EC 2.7.8.-), encoded by ERR2230129.contigs.RAST.CDS.993.
- 24 CDPglycerol + Diglucosyl-1,2 dipalmitoylglycerol <=> 24 CMP + 24 H+ + Palmitoyllipoteichoic acid (n=24), linked, unsubstituted in the cytosol. palmitoyl-lipoteichoic acid synthesis (n=24), linked, unsubstituted (EC 2.7.8.12), encoded by ERR2230129.contigs.RAST.CDS.828.
- 24 D-alanine + 24 ATP + Palmitoyllipoteichoic acid (n=24), linked, unsubstituted => 24 AMP + 24 H2O + Palmitoyllipoteichoic acid (n=24), linked, D-alanine substituted + 24 Diphosphate in the cytosol. Palmitoyl-lipoteichoic acid synthesis n=24 unlinked D-alanine substituted, encoded by ERR2230129.contigs.RAST.CDS.1364.
- Palmitoyllipoteichoic acid (n=24), linked, unsubstituted + 24 UDP-N-acetyl-alpha-D-glucosamine(2-) <=> 24 H+ + Palmitoyllipoteichoic acid (n=24), linked, N-acetyl-D-glucosamine + 24 UDP in the cytosol. palmitoyl-lipoteichoic acid synthesis (n=24), linked, N-acetylglucosamine substituted (EC 2.7.8.-), encoded by ERR2230129.contigs.RAST.CDS.993.
- 24 CDPglycerol + Diglucosyl-1,2 distearoylglycerol <=> 24 CMP + 24 H+ + Stearoyllipoteichoic acid (n=24), linked, unsubstituted in the cytosol. stearoyl-lipoteichoic acid synthesis (n=24), linked, unsubstituted (EC 2.7.8.12), encoded by ERR2230129.contigs.RAST.CDS.828.
- 24 D-alanine + 24 ATP + Stearoyllipoteichoic acid (n=24), linked, unsubstituted => 24 AMP + 24 H2O + 24 Diphosphate + Stearoyllipoteichoic acid (n=24), linked, D-alanine substituted in the cytosol. Stearoyl-lipoteichoic acid synthesis n=24 unlinked D-alanine substituted, encoded by ERR2230129.contigs.RAST.CDS.1364.
- Stearoyllipoteichoic acid (n=24), linked, unsubstituted + 24 UDP-N-acetyl-alpha-D-glucosamine(2-) <=> 24 H+ + Stearoyllipoteichoic acid (n=24), linked, N-acetyl-D-glucosamine + 24 UDP in the cytosol. stearoyl-lipoteichoic acid synthesis (n=24), linked, N-acetylglucosamine substituted (EC 2.7.8.-), encoded by ERR2230129.contigs.RAST.CDS.993.
- 24 CDPglycerol + Diglucosyl-1,2 dianteisopentadecanoylglycerol <=> Anteisopentadecanoyllipoteichoic acid (n=24), linked, unsubstituted + 24 CMP + 24 H+ in the cytosol. anteisopentadecanoyl-lipoteichoic acid synthesis (n=24), linked, unsubstituted (EC 2.7.8.12), encoded by ERR2230129.contigs.RAST.CDS.828.
- Anteisopentadecanoyllipoteichoic acid (n=24), linked, unsubstituted + 24 D-alanine + 24 ATP => Anteisopentadecanoyllipoteichoic acid (n=24), linked, D-alanine substituted + 24 AMP + 24 H2O + 24 Diphosphate in the cytosol. Anteisopentadecanoyl-lipoteichoic acid synthesis n=24 unlinked D-alanine substituted, encoded by ERR2230129.contigs.RAST.CDS.1364.
- Anteisopentadecanoyllipoteichoic acid (n=24), linked, unsubstituted + 24 UDP-N-acetyl-alpha-D-glucosamine(2-) <=> Anteisopentadecanoyllipoteichoic acid (n=24), linked, N-acetyl-D-glucosamine + 24 H+ + 24 UDP in the cytosol. anteisopentadecanoyl-lipoteichoic acid synthesis (n=24), linked, N-acetylglucosamine substituted (EC 2.7.8.-), encoded by ERR2230129.contigs.RAST.CDS.993.
- 24 CDPglycerol + Diglucosyl-1,2 dianteisoheptadecanoylglycerol <=> Anteisoheptadecanoyllipoteichoic acid (n=24), linked, unsubstituted + 24 CMP + 24 H+ in the cytosol. anteisoheptadecanoyl-lipoteichoic acid synthesis (n=24), linked, unsubstituted (EC 2.7.8.12), encoded by ERR2230129.contigs.RAST.CDS.828.
- Anteisoheptadecanoyllipoteichoic acid (n=24), linked, unsubstituted + 24 D-alanine + 24 ATP => Anteisoheptadecanoyllipoteichoic acid (n=24), linked, D-alanine substituted + 24 AMP + 24 H2O + 24 Diphosphate in the cytosol. Anteisoheptadecanoyl-lipoteichoic acid synthesis n=24 unlinked D-alanine substituted, encoded by ERR2230129.contigs.RAST.CDS.1364.
- Anteisoheptadecanoyllipoteichoic acid (n=24), linked, unsubstituted + 24 UDP-N-acetyl-alpha-D-glucosamine(2-) <=> Anteisoheptadecanoyllipoteichoic acid (n=24), linked, N-acetyl-D-glucosamine + 24 H+ + 24 UDP in the cytosol. anteisoheptadecanoyl-lipoteichoic acid synthesis (n=24), linked, N-acetylglucosamine substituted (EC 2.7.8.-), encoded by ERR2230129.contigs.RAST.CDS.993.
- 24 CDPglycerol + Diglucosyl-1,2 diisotetradecanoylglycerol <=> 24 CMP + 24 H+ + Isotetradecanoyllipoteichoic acid (n=24), linked, unsubstituted in the cytosol. isotetradecanoyl-lipoteichoic acid synthesis (n=24), linked, unsubstituted (EC 2.7.8.12), encoded by ERR2230129.contigs.RAST.CDS.828.
- 24 D-alanine + 24 ATP + Isotetradecanoyllipoteichoic acid (n=24), linked, unsubstituted => 24 AMP + 24 H2O + Isotetradecanoyllipoteichoic acid (n=24), linked, D-alanine substituted + 24 Diphosphate in the cytosol. Isotetradecanoyl-lipoteichoic acid synthesis n=24 unlinked D-alanine substituted, encoded by ERR2230129.contigs.RAST.CDS.1364.
- Isotetradecanoyllipoteichoic acid (n=24), linked, unsubstituted + 24 UDP-N-acetyl-alpha-D-glucosamine(2-) <=> 24 H+ + Isotetradecanoyllipoteichoic acid (n=24), linked, N-acetyl-D-glucosamine + 24 UDP in the cytosol. isotetradecanoyl-lipoteichoic acid synthesis (n=24), linked, N-acetylglucosamine substituted (EC 2.7.8.-), encoded by ERR2230129.contigs.RAST.CDS.993.
- 24 CDPglycerol + Diglucosyl-1,2 diisopentadecanoylglycerol <=> 24 CMP + 24 H+ + Isopentadecanoyllipoteichoic acid (n=24), linked, unsubstituted in the cytosol. isopentadecanoyl-lipoteichoic acid synthesis (n=24), linked, unsubstituted (EC 2.7.8.12), encoded by ERR2230129.contigs.RAST.CDS.828.
- 24 D-alanine + 24 ATP + Isopentadecanoyllipoteichoic acid (n=24), linked, unsubstituted => 24 AMP + 24 H2O + Isopentadecanoyllipoteichoic acid (n=24), linked, D-alanine substituted + 24 Diphosphate in the cytosol. Isopentadecanoyl-lipoteichoic acid synthesis n=24 unlinked D-alanine substituted, encoded by ERR2230129.contigs.RAST.CDS.1364.
- Isopentadecanoyllipoteichoic acid (n=24), linked, unsubstituted + 24 UDP-N-acetyl-alpha-D-glucosamine(2-) <=> 24 H+ + Isopentadecanoyllipoteichoic acid (n=24), linked, N-acetyl-D-glucosamine + 24 UDP in the cytosol. isopentadecanoyl-lipoteichoic acid synthesis (n=24), linked, N-acetylglucosamine substituted (EC 2.7.8.-), encoded by ERR2230129.contigs.RAST.CDS.993.
- 24 CDPglycerol + Diglucosyl-1,2 diisohexadecanoylglycerol <=> 24 CMP + 24 H+ + Isohexadecanoyllipoteichoic acid (n=24), linked, unsubstituted in the cytosol. isohexadecanoyl-lipoteichoic acid synthesis (n=24), linked, unsubstituted (EC 2.7.8.12), encoded by ERR2230129.contigs.RAST.CDS.828.
- 24 D-alanine + 24 ATP + Isohexadecanoyllipoteichoic acid (n=24), linked, unsubstituted => 24 AMP + 24 H2O + Isohexadecanoyllipoteichoic acid (n=24), linked, D-alanine substituted + 24 Diphosphate in the cytosol. Isohexadecanoyl-lipoteichoic acid synthesis n=24 unlinked D-alanine substituted, encoded by ERR2230129.contigs.RAST.CDS.1364.
- Isohexadecanoyllipoteichoic acid (n=24), linked, unsubstituted + 24 UDP-N-acetyl-alpha-D-glucosamine(2-) <=> 24 H+ + Isohexadecanoyllipoteichoic acid (n=24), linked, N-acetyl-D-glucosamine + 24 UDP in the cytosol. isohexadecanoyl-lipoteichoic acid synthesis (n=24), linked, N-acetylglucosamine substituted (EC 2.7.8.-), encoded by ERR2230129.contigs.RAST.CDS.993.
- 24 CDPglycerol + Diglucosyl-1,2 diisoheptadecanoylglycerol <=> 24 CMP + 24 H+ + Isoheptadecanoyllipoteichoic acid (n=24), linked, unsubstituted in the cytosol. isoheptadecanoyl-lipoteichoic acid synthesis (n=24), linked, unsubstituted (EC 2.7.8.12), encoded by ERR2230129.contigs.RAST.CDS.828.
- 24 D-alanine + 24 ATP + Isoheptadecanoyllipoteichoic acid (n=24), linked, unsubstituted => 24 AMP + 24 H2O + Isoheptadecanoyllipoteichoic acid (n=24), linked, D-alanine substituted + 24 Diphosphate in the cytosol. Isoheptadecanoyl-lipoteichoic acid synthesis n=24 unlinked D-alanine substituted, encoded by ERR2230129.contigs.RAST.CDS.1364.
- Isoheptadecanoyllipoteichoic acid (n=24), linked, unsubstituted + 24 UDP-N-acetyl-alpha-D-glucosamine(2-) <=> 24 H+ + Isoheptadecanoyllipoteichoic acid (n=24), linked, N-acetyl-D-glucosamine + 24 UDP in the cytosol. isoheptadecanoyl-lipoteichoic acid synthesis (n=24), linked, N-acetylglucosamine substituted (EC 2.7.8.-), encoded by ERR2230129.contigs.RAST.CDS.993.
- H+ + NADPH + UDP-N-acetyl-3-O-(1-carboxyvinyl)-D-glucosamine => NADP+ + UDP-N-acetylmuramate in the cytosol. UDP-N-acetylenolpyruvoylglucosamine reductase (EC 1.1.1.158), encoded by ERR2230129.contigs.RAST.CDS.1376.
- L-alanine + ATP + UDP-N-acetylmuramate => ADP + H+ + phosphate + UDP-N-acetylmuramoyl-L-alanine in the cytosol. UDP-N-acetylmuramoyl-L-alanine synthetase (EC 6.3.2.8), encoded by ERR2230129.contigs.RAST.CDS.436.
- ATP + D-Glutamate + UDP-N-acetylmuramoyl-L-alanine => ADP + H+ + phosphate + UDP-N-acetylmuramoyl-L-alanyl-D-glutamate in the cytosol. UDP-N-acetylmuramoyl-L-alanyl-D-glutamate synthetase (EC 6.3.2.9), encoded by ERR2230129.contigs.RAST.CDS.1141.
- meso-2,6-Diaminoheptanedioate + ATP + UDP-N-acetylmuramoyl-L-alanyl-D-glutamate => ADP + H+ + phosphate + UDP-N-acetylmuramoyl-L-alanyl-D-gamma-glutamyl-meso-2,6-diaminopimelate in the cytosol. UDP-N-acetylmuramoyl-L-alanyl-D-glutamyl-meso-2,6-diaminopimelate synthetase (EC 6.3.2.13), no gene assigned.
- D-Alanyl-D-alanine + ATP + UDP-N-acetylmuramoyl-L-alanyl-D-gamma-glutamyl-meso-2,6-diaminopimelate => ADP + H+ + phosphate + UDP-N-acetylmuramoyl-L-alanyl-D-glutamyl-meso-2,6-diaminopimeloyl-D-alanyl-D-alanine in the cytosol. UDP-N-acetylmuramoyl-L-alanyl-D-glutamyl-meso-2,6-diaminopimeloyl-D-alanyl-D-alanine synthetase (EC 6.3.2.15), no gene assigned.
- Farnesyl diphosphate + 8 Isopentenyl diphosphate => 8 Diphosphate + Undecaprenyl diphosphate in the cytosol. Undecaprenyl diphosphate synthase (EC 2.5.1.31), encoded by ERR2230129.contigs.RAST.CDS.1518.